Campylobacter fetus subsp. fetus NCTC10842

Carbohydrate-active enzymes of this genome, by CAZy family (locus or protein name [GenBank protein]).
Taxonomy ID: 32019
Lineage: cellular organisms; Bacteria; Pseudomonadati; Campylobacterota; Epsilonproteobacteria; Campylobacterales; Campylobacteraceae; Campylobacter; Campylobacter fetus
Glycoside Hydrolases (GH) in 4 proteins; GlycosylTransferases (GT) in 28 proteins; Carbohydrate Esterases (CE) in 1 proteins

GH3
  NCTC10842_00778 [SQH30105.1]
GH23
  NCTC10842_01179 (MltD) [SQH30504.1]
  NCTC10842_00111 (SlT) [SQH29464.1]
GH73
  NCTC10842_01746 [SQH31049.1]
GT2
  NCTC10842_01375 (SunS) [SQH30689.1]
  NCTC10842_00898 (KfoC) [SQH30224.1]
  NCTC10842_01580 (WlaN) [SQH30891.1]
GT4
  NCTC10842_01588 [SQH30899.1]
  NCTC10842_00495 [SQH29840.1]
  NCTC10842_00496 [SQH29841.1]
  NCTC10842_01583 [SQH30894.1]
  NCTC10842_01360 [SQH30674.1]
  NCTC10842_01381 (PimB) [SQH30695.1]
  NCTC10842_01362 (TagE) [SQH30676.1]
  NCTC10842_01361 (Msha_2) [SQH30675.1]
  NCTC10842_01379 [SQH30693.1]
  NCTC10842_01358 (GlgA) [SQH30672.1]
  NCTC10842_01384 (RfaG) [SQH30698.1]
  NCTC10842_00499 (Msha_1) [SQH29844.1]
GT9
  NCTC10842_01373 (RfaC) [SQH30687.1]
  NCTC10842_01385 (RfaF) [SQH30699.1]
  NCTC10842_01376 (Rfaq_1) [SQH30690.1]
  NCTC10842_01380 (Rfaq_2) [SQH30694.1]
GT19
  NCTC10842_00333 (LpxB) [SQH29680.1]
GT28
  NCTC10842_00846 (MurG) [SQH30173.1]
GT30
  NCTC10842_01034 (WaaA) [SQH30360.1]
GT51
  NCTC10842_01023 (PonA) [SQH30349.1]
GT66
  NCTC10842_01359 [SQH30673.1]
GT119
  NCTC10842_01209 (MrdB) [SQH30534.1]
  NCTC10842_00845 (FtsW) [SQH30172.1]
GTnc
  NCTC10842_01382 [SQH30696.1]
  NCTC10842_01561 [SQH30872.1]
CE11
  NCTC10842_01475 (LpxC) [SQH30786.1]